# Cell division > plastid division > contractile complex > FtsZ prokaryotic-tubulin filaments > component FtsZ2

Organism: Glycine max
Source: MapMan bin assignment (MapMan store resource 533)

Genes assigned to this bin (4):
LOC100793382, LOC100778286, LOC100784356, LOC100791477

Identifier: 13.5.1.1.2
Parent bin: Cell division > plastid division > contractile complex > FtsZ prokaryotic-tubulin filaments
